Protoheme biosynthesis in Saccharopolyspora elongata

Class: Porphyrin-containing compound metabolism. Proteins placed by automatic annotation (unreviewed entries).

Member: coproporphyrinogen III oxidase (coproporphyrin-forming) (EC 1.3.3.15). Genes: hemG (E1288_39440, A0A4R4Y5B9)
  coproporphyrinogen III + 3 O2 = coproporphyrin III + 3 H2O2 [RHEA:43436]
Member: coproporphyrin ferrochelatase (EC 4.99.1.9). Genes: cpfC (E1288_16860, A0A4R4YYI8)
  Fe-coproporphyrin III + 2 H(+) = coproporphyrin III + Fe(2+) [RHEA:49572]
